L-isoleucine biosynthesis in Sphingopyxis bauzanensis

Class: Amino-acid biosynthesis. Proteins placed by automatic annotation (unreviewed entries).

Sub-pathway: L-isoleucine from 2-oxobutanoate
Step 1 of 4: acetolactate synthase (EC 2.2.1.6). Genes: CDQ92_06860 (A0A246JUU5), ilvB (CDQ92_06855, A0A246JV89)
  2 pyruvate + H(+) = (2S)-2-acetolactate + CO2 [RHEA:25249]
Step 2 of 4: ketol-acid reductoisomerase (NADP(+)) (EC 1.1.1.86); ketol-acid reductoisomerase [NAD(P)(+)] (EC 1.1.1.383). Genes: ilvC (CDQ92_06865, A0A246JUY1)
  (2R)-2,3-dihydroxy-3-methylbutanoate + NADP(+) = (2S)-2-acetolactate + NADPH + H(+) [RHEA:22068]
  (2R,3R)-2,3-dihydroxy-3-methylpentanoate + NADP(+) = (S)-2-ethyl-2-hydroxy-3-oxobutanoate + NADPH + H(+) [RHEA:13493]
Step 3 of 4: dihydroxy-acid dehydratase (EC 4.2.1.9). Genes: ilvD (CDQ92_14735, A0A246JSK5)
  (2R,3R)-2,3-dihydroxy-3-methylpentanoate = (S)-3-methyl-2-oxopentanoate + H2O [RHEA:27694]
  (2R)-2,3-dihydroxy-3-methylbutanoate = 3-methyl-2-oxobutanoate + H2O [RHEA:24809]
Step 4 of 4: branched-chain-amino-acid transaminase (EC 2.6.1.42). Genes: CDQ92_10715 (A0A246JWN2)
  L-valine + 2-oxoglutarate = 3-methyl-2-oxobutanoate + L-glutamate [RHEA:24813]
  L-isoleucine + 2-oxoglutarate = (S)-3-methyl-2-oxopentanoate + L-glutamate [RHEA:24801]
  L-leucine + 2-oxoglutarate = 4-methyl-2-oxopentanoate + L-glutamate [RHEA:18321]
